# Predicted complex CLEC4A-FGFR1-FGFR2-FGFR3 and others
Organism: Homo sapiens
Complex Portal accession: CPX-19802

Components:
LRRN2 (Leucine-rich repeat neuronal protein 2, UniProt O75325)
ND6 (NADH-ubiquinone oxidoreductase chain 6, UniProt P03923)
FGFR1 (Fibroblast growth factor receptor 1, UniProt P11362)
FGFR2 (Fibroblast growth factor receptor 2, UniProt P21802)
FGFR3 (Fibroblast growth factor receptor 3, UniProt P22607)
ROR1 (Inactive tyrosine-protein kinase transmembrane receptor ROR1, UniProt Q01973)
IGDCC3 (Immunoglobulin superfamily DCC subclass member 3, UniProt Q8IVU1)
SECTM1 (Secreted and transmembrane protein 1, UniProt Q8WVN6)
JAM3 (Junctional adhesion molecule C, UniProt Q9BX67)
CLEC4A (C-type lectin domain family 4 member A, UniProt Q9UMR7)

hu.MAP: huMAP3_00032.1
Evidence: machine learning method evidence used in automatic assertion (ECO:0008004)